Pentose phosphate pathway in Streptomonospora litoralis

Class: Carbohydrate degradation. Proteins placed by automatic annotation (unreviewed entries).

Sub-pathway: D-glyceraldehyde 3-phosphate and beta-D-fructose 6-phosphate from D-ribose 5-phosphate and D-xylulose 5-phosphate (non-oxidative stage)
Step 2 of 3: transaldolase (EC 2.2.1.2). Genes: tal (EKD16_16150, A0A4V0ZJX5)
  D-sedoheptulose 7-phosphate + D-glyceraldehyde 3-phosphate = D-erythrose 4-phosphate + beta-D-fructose 6-phosphate [RHEA:17053]

Sub-pathway: D-ribulose 5-phosphate from D-glucose 6-phosphate (oxidative stage)
Step 1 of 3: glucose-6-phosphate dehydrogenase (NADP(+)) (EC 1.1.1.49); glucose-6-phosphate dehydrogenase [NAD(P)(+)] (EC 1.1.1.363). Genes: zwf (EKD16_16155, A0A4P6Q378)
  D-glucose 6-phosphate + NADP(+) = 6-phospho-D-glucono-1,5-lactone + NADPH + H(+) [RHEA:15841]
Step 2 of 3: 6-phosphogluconolactonase (EC 3.1.1.31). Genes: pgl2 (EKD16_16165, A0A4P6Q341)
  6-phospho-D-glucono-1,5-lactone + H2O = 6-phospho-D-gluconate + H(+) [RHEA:12556]
Step 3 of 3: phosphogluconate dehydrogenase (NADP(+)-dependent, decarboxylating) (EC 1.1.1.44). Genes: gndA (EKD16_08695, A0A4P6PZF9)
  6-phospho-D-gluconate + NADP(+) = D-ribulose 5-phosphate + CO2 + NADPH [RHEA:10116]
